Ubiquinone biosynthesis in Drosophila grimshawi

Class: Cofactor biosynthesis. Proteins placed by automatic annotation (unreviewed entries).

Member: 2-methoxy-6-polyprenyl-1,4-benzoquinol methylase (EC 2.1.1.201). Genes: Dgri\GH24114 (Dgri_GH24114, B4JNM4)
  a 2-methoxy-6-(all-trans-polyprenyl)benzene-1,4-diol + S-adenosyl-L-methionine = a 5-methoxy-2-methyl-3-(all-trans-polyprenyl)benzene-1,4-diol + S-adenosyl-L-homocysteine + H(+) [RHEA:28286]
Member: 3-demethylubiquinol 3-O-methyltransferase (EC 2.1.1.64); polyprenyldihydroxybenzoate methyltransferase (EC 2.1.1.114). Genes: Dgri\GH13219 (Dgri_GH13219, B4JQC3)
  a 3-demethylubiquinol + S-adenosyl-L-methionine = a ubiquinol + S-adenosyl-L-homocysteine + H(+) [RHEA:44380]
  a 3-demethylubiquinone + S-adenosyl-L-methionine = a ubiquinone + S-adenosyl-L-homocysteine [RHEA:81215]
  a 3,4-dihydroxy-5-(all-trans-polyprenyl)benzoate + S-adenosyl-L-methionine = a 4-hydroxy-3-methoxy-5-(all-trans-polyprenyl)benzoate + S-adenosyl-L-homocysteine + H(+) [RHEA:44452]
Member: 4-hydroxybenzoate polyprenyltransferase (EC 2.5.1.39). Genes: Dgri\GH17422 (Dgri_GH17422, B4JV85)
  an all-trans-polyprenyl diphosphate + 4-hydroxybenzoate = a 4-hydroxy-3-(all-trans-polyprenyl)benzoate + diphosphate [RHEA:44504]
  all-trans-decaprenyl diphosphate + 4-hydroxybenzoate = 4-hydroxy-3-(all-trans-decaprenyl)benzoate + diphosphate [RHEA:44564]
  all-trans-nonaprenyl diphosphate + 4-hydroxybenzoate = 4-hydroxy-3-(all-trans-nonaprenyl)benzoate + diphosphate [RHEA:17709]
Member: 3-demethoxyubiquinol 3-hydroxylase (EC 1.14.99.60). Genes: Dgri\GH24447 (Dgri_GH24447, B4JLV4)
  a 5-methoxy-2-methyl-3-(all-trans-polyprenyl)benzene-1,4-diol + AH2 + O2 = a 3-demethylubiquinol + A + H2O [RHEA:50908]
Member: 2-methoxy-6-polyprenylphenol 4-hydroxylase (EC 1.14.15.46); 4-hydroxy-3-polyprenylbenzoate 5-hydroxylase (EC 1.14.15.45). Genes: Dgri\GH11451 (Dgri_GH11451, B4JAF7)
  a 2-methoxy-6-(all-trans-polyprenyl)phenol + 2 reduced [2Fe-2S]-[ferredoxin] + O2 + 2 H(+) = a 2-methoxy-6-(all-trans-polyprenyl)benzene-1,4-diol + 2 oxidized [2Fe-2S]-[ferredoxin] + H2O [RHEA:81183]
  a 4-hydroxy-3-(all-trans-polyprenyl)benzoate + 2 reduced [2Fe-2S]-[ferredoxin] + O2 + 2 H(+) = a 3,4-dihydroxy-5-(all-trans-polyprenyl)benzoate + 2 oxidized [2Fe-2S]-[ferredoxin] + H2O [RHEA:81195]
Other members. Genes: Dgri\GH21886 (Dgri_GH21886, B4J805)
